Organism: Roseiarcus fermentans. Proteins placed by automatic annotation (unreviewed entries).

Sub-pathway: 5-phospho-alpha-D-ribose 1-diphosphate from D-ribose 5-phosphate (route I)
Step 1 of 1: ribose-phosphate diphosphokinase (EC 2.7.6.1). Genes: prs (DFR50_11817, A0A366F794)
  D-ribose 5-phosphate + ATP = 5-phospho-alpha-D-ribose 1-diphosphate + AMP + H(+) [RHEA:15609]

Not placed at a step:
Member: phosphopentomutase (EC 5.4.2.7). Genes: deoB (DFR50_11762, A0A366FAP7)
  2-deoxy-alpha-D-ribose 1-phosphate = 2-deoxy-D-ribose 5-phosphate [RHEA:27658]
  alpha-D-ribose 1-phosphate = D-ribose 5-phosphate [RHEA:18793]

Pathway: 5-phospho-alpha-D-ribose 1-diphosphate biosynthesis (metabolic intermediate biosynthesis) in Roseiarcus fermentans.
